WRKY20 targets
Arabidopsis thaliana, PlantRegMap

Transcription factor gene: AT4G26640
Family: WRKY
Product: WRKY family transcription factor family protein
Method: promoter scan with the factor's binding motif, no further support

Genes with the motif in their promoter (371):
ABCC11, ABCG42, ABCI12, ACO2, AGP10, ALAAT2, ALPHA-VPE, APT1, ARF1, AT1G01980, AT1G02030, AT1G02360, AT1G02610, AT1G03030, AT1G03260, AT1G05020, AT1G05450, AT1G05575, AT1G08210, AT1G09176, AT1G09370, AT1G10745, AT1G11740, AT1G13480, AT1G13485,
AT1G17270, AT1G17600, AT1G17610, AT1G18335, AT1G22330, AT1G23510, AT1G24200, AT1G24290, AT1G24822, AT1G24851, AT1G24996, AT1G25025, AT1G25097, AT1G25112, AT1G25180, AT1G25682, AT1G27180, AT1G27820, AT1G29600, AT1G33610, AT1G33930, AT1G34040, AT1G34750, AT1G35625, AT1G43667,
AT1G44020, AT1G45238, AT1G45240, AT1G45246, AT1G48070, AT1G48080, AT1G50180, AT1G50910, AT1G50920, AT1G51805, AT1G51850, AT1G52000, AT1G52440, AT1G53625, AT1G53633, AT1G53635, AT1G54355, AT1G56300, AT1G56540, AT1G57620, AT1G58390, AT1G61200, AT1G64680, AT1G64850, AT1G65486,
AT1G65850, AT1G66780, AT1G67035, AT1G67540, AT1G67620, AT1G69980, AT1G70185, AT1G72060, AT1G72125, AT1G72860, AT1G72870, AT1G73655, AT1G74270, AT1G74280, AT1G75710, AT1G75990, AT1G76000, AT1G78190, AT1G78780, AT2G04090, AT2G07779, AT2G10440, AT2G14635, AT2G14878, AT2G15300,
AT2G16530, AT2G19220, AT2G21090, AT2G21550, AT2G23960, AT2G24735, AT2G25250, AT2G26360, AT2G26370, AT2G27590, AT2G28120, AT2G30560, AT2G33780, AT2G33890, AT2G33970, AT2G34030, AT2G35810, AT2G37680, AT2G37780, AT2G39390, AT2G39580, AT2G40995, AT2G41160, AT2G43220, AT2G46160,
AT2G46915, AT3G01730, AT3G04721, AT3G09480, AT3G09490, AT3G09680, AT3G10250, AT3G10430, AT3G12040, AT3G12050, AT3G12650, AT3G13500, AT3G14140, AT3G14470, AT3G15357, AT3G18640, AT3G19690, AT3G20380, AT3G23570, AT3G23660, AT3G24360, AT3G26742, AT3G27416, AT3G27420, AT3G27845,
AT3G28550, AT3G42940, AT3G44060, AT3G44400, AT3G45180, AT3G45450, AT3G47050, AT3G48237, AT3G48410, AT3G48420, AT3G48710, AT3G50845, AT3G50860, AT3G54750, AT3G55410, AT3G56020, AT3G56030, AT3G56060, AT3G57480, AT3G58600, AT3G58610, AT3G59040, AT3G60180, AT3G60700, AT3G61390,
AT3G61755, AT3G62080, AT3G62200, AT3G62270, AT3G63070, AT3G63360, AT4G01355, AT4G03460, AT4G10500, AT4G11930, AT4G11940, AT4G12010, AT4G13860, AT4G15070, AT4G16195, AT4G17250, AT4G18460, AT4G18465, AT4G20460, AT4G20470, AT4G20690, AT4G20700, AT4G21170, AT4G22630, AT4G22860,
AT4G26550, AT4G27270, AT4G32105, AT4G32360, AT4G33910, AT4G34035, AT4G34150, AT4G34880, AT4G36660, AT5G01670, AT5G03944, AT5G04730, AT5G05400, AT5G06260, AT5G06265, AT5G08450, AT5G08460, AT5G10605, AT5G11130, AT5G11325, AT5G11910, AT5G12060, AT5G13950, AT5G19210, AT5G19750,
AT5G22560, AT5G23480, AT5G25050, AT5G25440, AT5G25450, AT5G25870, AT5G27010, AT5G27020, AT5G28320, AT5G28950, AT5G32450, AT5G37210, AT5G37870, AT5G38610, AT5G40860, AT5G43240, AT5G43440, AT5G44920, AT5G46871, AT5G47980, AT5G48290, AT5G48440, AT5G50520, AT5G50890, AT5G51730,
AT5G54062, AT5G55132, AT5G55600, AT5G55610, AT5G56770, AT5G57535, AT5G59680, AT5G60430, AT5G66240, AT5G66390, ATERDJ2B, ATHAL3B, ATSAC1B, AXR4, BBX13, BIA1, BPEp, CAF1b, CAT8, CCP3, CER2, CHX6A, ckl4, CRK10, CRK31,
CYCD2;1, CYP705A12, CYP705A13, CYP705A2, CYP705A25, CYP705A33, CYP705A8, CYP705A9, CYP81K1, D-CDES, DEG10, DREB2C, DRT112, EDA3, EDL3, FKF1, FLA14, GAUT6, GLR1.3, GSTZ1, GTR2, GUT2, HAOX1, HO4, HR3,
IIL1, iPGAM2, JAZ1, KAC1, Kin3, KUP7, LAC8, LARP6a, LCR38, LCR43, LCR80, LCV3, LECRKA4.1, LUL3, MAPKKK14, MEE38, MEE39, MLO14, MYB115, MYB12, MYB3R-5, NIP4;2, NodGS, NPSN12, NRPB4,
OGG1, OTP86, PEP7, PFD6, PIP5K3, PK1, PLL5, POLA2, PP2-B13, PP2-B6, PRP40A, PSAD-2, PUM23, PUP8, RABA6b, RALFL18, RCD1, RLP15, RNR2A, RPL12-C, RPM1, RTL1, SDH1-2, SDH2-3, SDN2,
SIGA, SIR, SK1, sks4, SOL1, SPI, SUMO3, SWI3C, TAF6B, TIM17-1, TLP9, TRX2, TRX5, UF3GT, UGT84B1, UPS5, URE, VIP5, WAKL4, WDR5b, WRKY19
